# External stimuli response > light > UV-A/blue light > zeitlupe-mediated photoperception

Organism: Spirodela polyrhiza
Source: MapMan bin assignment (PLAZA 5.0)

External stimuli response > light > UV-A/blue light > zeitlupe-mediated photoperception > substrate adaptor of SCF E3 ubiquitin ligase complex (ADO) (3):
- Spipo5G0004900
- Spipo12G0055500
- Spipo2G0020800

External stimuli response > light > UV-A/blue light > zeitlupe-mediated photoperception > regulator protein (GIGANTEA) (1):
Spipo14G0003100

Identifier: 26.1.2.3
Parent bin: External stimuli response > light > UV-A/blue light
Child terms with annotated genes: External stimuli response > light > UV-A/blue light > zeitlupe-mediated photoperception > substrate adaptor of SCF E3 ubiquitin ligase complex (ADO) (3); External stimuli response > light > UV-A/blue light > zeitlupe-mediated photoperception > regulator protein (GIGANTEA) (1)
